UDP-alpha-D-glucuronate biosynthesis in Phenylobacterium hankyongense

Class: Nucleotide-sugar biosynthesis. Proteins placed by automatic annotation (unreviewed entries).

Sub-pathway: UDP-alpha-D-glucuronate from UDP-alpha-D-glucose
Step 1 of 1: UDP-glucose 6-dehydrogenase (EC 1.1.1.22). Genes: DJ021_03375 (A0A328B1N0)
  UDP-alpha-D-glucose + 2 NAD(+) + H2O = UDP-alpha-D-glucuronate + 2 NADH + 3 H(+) [RHEA:23596]
